Exchange and demand reactions in Maribacter arcticus DSM 23546
Subsystem of EMBL GEMs Maribacter arcticus DSM 23546, a genome-scale metabolic model of Maribacter arcticus DSM 23546. It holds 159 reactions.

Boundary reactions, extracellular space, both ways: D-Glucose; H2O; 1,4-alpha-D-glucan; H+; 2-Phosphoglycolate; L-Leucine; 3-Methylbutanoic acid; 3-Oxoadipate; 4-Hydroxybenzoate; L-Alanine; Chloride; L-alanine-D-glutamate-meso-2,6-diaminoheptanedioate-D-alanine; 5-Dehydro-D-gluconate; L-Arabinose; L Arabinitol; Acetaldehyde; Acetate; Phosphate; Adenosine; Ammonium; L-Malate; L-Asparagine; D-Alanine; L-Glutamine; Glycine; L-Arginine; Cys-Gly; Maltotriose; N-Acetyl-D-glucosamine(anhydrous)N-Acetylmuramic acid; D Arabinose; Fe3+; L-Lysine; Ornithine; L-Aspartate; Arsenite; Arsenate; Potassium; L-Proline; Methanol; Butyrate (n-C4:0); Calcium; Cellulose (n=6 repeating units); Cellulose (n=4 repeating units); Choline sulfate; Citrate; Magnesium; Mn2+; Co2+; Zinc; Succinate; Formate; Cold adapted KDO(2)-lipid (A); Oxalate; CO2; Cu2+; Cu+; O2; L-Glutamate; Cytidine; Deoxyadenosine; Decanoate (n-C10:0); Deoxycytidine; D-Lactate; D-Serine; Deoxyuridine; Celluose (n=500 repeating units, beta-1,4 glc); D-Galacturonate; Ethanolamine; Ethanol; H2; Fe2+; D-Fructuronate; L-Fucose; Sn-Glycero-3-phosphoethanolamine; Glycerophosphoglycerol; D-Galactose; D-Galactonate; Galactomannan(n=4 repeat units mannose, alpha-1,4 man); Galactomannan (n=600 repeat units mannose, alpha-1,4 man); Galactomannan(n=6 repeat units mannose, alpha-1,4 man); Galactitol; Reduced glutathione; D-Gluconate; Glucomannan (n=4 repeat units, glc beta-1,4 man); Glucomannan (n=600 repeat units, glc beta-1,4 man); Glucomannan (n=6 repeat units, glc beta-1,4 man); D-Glucuronate; Beta-1,3/1,4-glucan (Barley, n=1500, Glc beta1->3,4 Glc); Beta-1,3/1,4-glucan (Barley, n=6, Glc beta1->3,4 Glc); Beta-1,3/1,4-glucan (Barley, n=4, Glc beta1->3,4 Glc); Glycerol 3-phosphate; D-Glyceraldehyde; Glycine betaine; Glycolate; Glycogen; Glycerol; 4-Amino-4-deoxy-L-arabinose modified core oligosaccharide lipid A (G. metallireducens, variant 2); Guanine; Hydrogen sulfide; Protoheme; L-Histidine; 4-Hydroxyphenylacetate; Hypoxanthine; Hexanoate (n-C6:0); Taurine; Isobutyrate; L-Idonate; L-Isoleucine; Myo-Inositol; KDO(2)-lipid IV(A); Alpha L Arabinan; Lactose; L-alanine-D-glutamate; L-alanine-L-glutamate; L-Lactate; Laminaribiose; Laminarin (n=30 repeat units, beta -1,3 glc); Maltoheptaose; Undecaprenyl diphosphate; NMN; Nitrite; Nitrate; Uridine; Undecaprenyl diphosphate galactose-rhamnose-mannose-abequose-acetyl; Octanoate (n-C8:0); Phenylacetic acid; Phthiocerol dimycocerosate A (Mtb); Propionate (n-C3:0); L-Prolinylglycine; Putrescine; Pullulan (n=1200 repeat units, alpha-1,4 and alph-1,6 bounds); Pyruvate; Sulfate; Urate; L-Valine; Raffinose; Spermidine; Urea; Salmochelin-S4-Fe-III; Salmochelin-S4; D-Sorbitol; Sulfur; Sucrose; Thiamin; Thymidine; Trimethylamine; Trimethylamine N-oxide; Toluene; Undecaprenyl phosphate; Xanthine.

Boundary reactions, extracellular space, both ways: Xylan (12 backbone units, 3 glcur side chain); Xylan (4 backbone units, 1 glcur side chain); Xylan (8 backbone units, 2 glcur side chain); D-Xylose; L-Xylulose.

Boundary reactions, cytosol, leaves the system: P-Cresol; 5'-deoxyribose; Lipoate (protein bound); Siroheme.